# Nicotinate and nicotinamide metabolism - Mycobacterium hainanense
KEGG pathway mhaf00760
Organism: Mycobacterium hainanense (Prokaryotes > Bacteria > Actinomycetota > Mycobacterium)
Derived from the reference map by orthology, which does not show that the pathway is active here.
Only part of this genome's gene assignments is listed here.
Class: Metabolism > Metabolism of cofactors and vitamins

NAD biosynthesis, aspartate => quinolinate => NAD (module M00115, partly present):
1) L-Aspartate => Iminoaspartate. Reaction R00481 or R07410 or R07407.
2) Iminoaspartate => Quinolinate. Quinolinate + 2 H2O + Orthophosphate <=> Iminoaspartate + Glycerone phosphate (R04292, EC 2.5.1.72). Catalysed by quinolinate synthase: nadA (ACEL92_15410).
3) Quinolinate => Nicotinate D-ribonucleotide. Nicotinate D-ribonucleotide + Diphosphate + CO2 <=> Quinolinate + 5-Phospho-alpha-D-ribose 1-diphosphate (R03348, EC 2.4.2.19). Catalysed by nicotinate-nucleotide pyrophosphorylase (carboxylating): nadC (ACEL92_15400).
4) Nicotinate D-ribonucleotide <=> Deamino-NAD+. ATP + Nicotinate D-ribonucleotide <=> Diphosphate + Deamino-NAD+ (R03005, EC 2.7.7.18). Catalysed by nicotinate-nucleotide adenylyltransferase: nadD (ACEL92_08945).
5) Deamino-NAD+ => NAD+. Reaction R00189 or R00257.

Further reactions:
  Deamino-NAD+ => Nicotinate D-ribonucleotide. Deamino-NAD+ + H2O <=> AMP + Nicotinate D-ribonucleotide (R03004, EC 3.6.1.22). Catalysed by NAD+ diphosphatase: nudC (ACEL92_20990).
  Nicotinamide => Nicotinate. Nicotinamide + H2O <=> Nicotinate + Ammonia (R01268, EC 3.5.1.19). Catalysed by nicotinamidase/pyrazinamidase: pncA (ACEL92_12280).
  NAD+ => Nicotinamide D-ribonucleotide. NAD+ + H2O <=> AMP + Nicotinamide D-ribonucleotide (R00103, EC 3.6.1.22). Catalysed by NAD+ diphosphatase: nudC.
  Nicotinamide D-ribonucleotide <=> NAD+. ATP + Nicotinamide D-ribonucleotide <=> Diphosphate + NAD+ (R00137, EC 2.7.7.18). Catalysed by nicotinate-nucleotide adenylyltransferase: nadD.
  NAD+ <=> NADP+. NADPH + NAD+ <=> NADP+ + NADH (R00112, EC 1.6.1.1). Catalysed by NAD(P) transhydrogenase: sthA (ACEL92_17580).
